One subsystem of EMBL GEMs Rhodobacter vinaykumarii DSM 18714, a genome-scale metabolic model of Rhodobacter vinaykumarii DSM 18714: 4 reactions and 5 genes.
The model file names no subsystems; reactions are grouped by the subsystem or pathway that their identifiers have in BiGG, VMH, KEGG or MetaCyc, so a group may be only a fragment of its pathway.

1. Quinon:iron(III) oxidoreductase
   2 Fe3+ [extracellular space] + Ubiquinol [cytosol] → 2 Fe2+ [extracellular space] + 2 H+ [extracellular space] + Ubiquinone [cytosol]

2. Cytochrome b Cytochrome c electron transfer
   Ferrocytochrome c C42H53FeN8O6S2 + Ferricytochrome c ⇌ Ferricytochrome b + Ferrocytochrome C  (cytosol)
   Genes: WP_076362995.1

3. Cytochrome b Menaquinone oxidoreductase
   Menaquinol 8 [cytosol] + 2 Ferricytochrome b [cytosol] → Menaquinone 8 [cytosol] + 2 H+ [periplasm] + 2 Ferrocytochrome c C42H53FeN8O6S2 [cytosol]
   Genes: WP_076363158.1

4. Hydrogenase (menaquinone8: 2 protons)
   2 H+ [cytosol] + H2 [cytosol] + Menaquinone 8 [cytosol] → Menaquinol 8 [cytosol] + 2 H+ [extracellular space]
   Genes: WP_076364702.1 and WP_076364704.1 and WP_076364706.1

Genes: WP_076362995.1, WP_076363158.1, WP_076364702.1, WP_076364704.1, WP_076364706.1

Subsystem: Energy Metabolism